# Arginine and proline metabolism - Komagataeibacter saccharivorans
KEGG pathway ksc00330
Organism: Komagataeibacter saccharivorans (Prokaryotes > Bacteria > Alphaproteobacteria > Komagataeibacter)
The steps and any description are KEGG's general ones. This genome's genes are matched to them by orthology.
Class: Metabolism > Amino acid metabolism

[Proline biosynthesis, glutamate => proline (module M00015, complete in this genome)]
1) L-Glutamate => L-Glutamyl 5-phosphate. ATP + L-Glutamate <=> ADP + L-Glutamyl 5-phosphate (R00239, EC 2.7.2.11). Catalysed by glutamate 5-kinase: proB (CD178_02148).
2) L-Glutamyl 5-phosphate => L-Glutamate 5-semialdehyde. L-Glutamate 5-semialdehyde + Orthophosphate + NADP+ <=> L-Glutamyl 5-phosphate + NADPH + H+ (R03313, EC 1.2.1.41). Catalysed by glutamate-5-semialdehyde dehydrogenase: proA (CD178_00735).
3) L-Glutamate 5-semialdehyde <=> (S)-1-Pyrroline-5-carboxylate. L-Glutamate 5-semialdehyde <=> (S)-1-Pyrroline-5-carboxylate + H2O (R03314). Non-enzymatic.
4) (S)-1-Pyrroline-5-carboxylate <=> L-Proline. L-Proline + NADP+ <=> (S)-1-Pyrroline-5-carboxylate + NADPH + H+ (R01251, EC 1.5.1.2). Catalysed by pyrroline-5-carboxylate reductase: proC (CD178_00749).

[Proline degradation, proline => glutamate (module M00970, complete in this genome)]
1) L-Proline => (S)-1-Pyrroline-5-carboxylate. L-Proline + Quinone <=> (S)-1-Pyrroline-5-carboxylate + Hydroquinone (R01253, EC 1.5.5.2). Catalysed by RHH-type transcriptional regulator, proline utilization regulon repressor / proline dehydrogenase / delta 1-pyrroline-5-carboxylate dehydrogenase: putA (CD178_00219).
2) (S)-1-Pyrroline-5-carboxylate <=> L-Glutamate 5-semialdehyde. L-Glutamate 5-semialdehyde <=> (S)-1-Pyrroline-5-carboxylate + H2O (R03314). Non-enzymatic.
3) L-Glutamate 5-semialdehyde => L-Glutamate. L-Glutamate 5-semialdehyde + NADP+ + H2O <=> L-Glutamate + NADPH + H+ (R13148, EC 1.2.1.88). Catalysed by RHH-type transcriptional regulator, proline utilization regulon repressor / proline dehydrogenase / delta 1-pyrroline-5-carboxylate dehydrogenase: putA.

[Polyamine biosynthesis, arginine => agmatine => putrescine => spermidine (module M00133, partly present)]
1) L-Arginine => Agmatine. Reaction R00566. No gene is listed for this step.
2) Agmatine => Putrescine. Agmatine + H2O <=> Putrescine + Urea (R01157, EC 3.5.3.11). Catalysed by agmatinase: gbh (CD178_01475).
3) New starting compound: S-Adenosyl-L-methionine => S-Adenosylmethioninamine. S-Adenosyl-L-methionine + H+ <=> S-Adenosylmethioninamine + CO2 (R00178, EC 4.1.1.50). Catalysed by S-adenosylmethionine decarboxylase: speH (CD178_00633).
4) S-Adenosylmethioninamine + Putrescine => Spermidine. S-Adenosylmethioninamine + Putrescine <=> 5'-Methylthioadenosine + Spermidine (R01920, EC 2.5.1.16). Catalysed by spermidine synthase: speE (CD178_00632).

[Further reactions]
N-Acetylputrescine => N4-Acetylaminobutanal. N-Acetylputrescine + H2O + Oxygen <=> N4-Acetylaminobutanal + Ammonia + Hydrogen peroxide (R04025, EC 1.4.3.4). Catalysed by monoamine oxidase: rebO (CD178_02704).
(S)-1-Pyrroline-5-carboxylate <=> L-Proline. L-Proline + NAD+ <=> (S)-1-Pyrroline-5-carboxylate + NADH + H+ (R01248, EC 1.5.1.2). Catalysed by pyrroline-5-carboxylate reductase: proC.
L-Ornithine => Putrescine. L-Ornithine <=> Putrescine + CO2 (R00670, EC 4.1.1.17). Catalysed by ornithine decarboxylase: ldc (CD178_01015).
Creatinine <=> Creatine. Creatinine + H2O <=> Creatine (R01884, EC 3.5.2.10). Catalysed by creatinine amidohydrolase: crnA (CD178_02641).
N-Methylhydantoin <=> N-Carbamoylsarcosine. ATP + N-Methylhydantoin + 2 H2O <=> ADP + Orthophosphate + N-Carbamoylsarcosine (R03187, EC 3.5.2.14). Catalysed by N-methylhydantoinase A: apc3 (CD178_02856); N-methylhydantoinase B: apc4 (CD178_02855).
L-Glutamate 5-semialdehyde => L-Glutamate. L-Glutamate 5-semialdehyde + NAD+ + H2O <=> L-Glutamate + NADH + H+ (R00245, EC 1.2.1.88). Catalysed by RHH-type transcriptional regulator, proline utilization regulon repressor / proline dehydrogenase / delta 1-pyrroline-5-carboxylate dehydrogenase: putA.
(S)-1-Pyrroline-5-carboxylate => L-Glutamate. (S)-1-Pyrroline-5-carboxylate + NAD+ + 2 H2O <=> L-Glutamate + NADH + H+ (R00707, EC 1.2.1.88). Catalysed by RHH-type transcriptional regulator, proline utilization regulon repressor / proline dehydrogenase / delta 1-pyrroline-5-carboxylate dehydrogenase: putA.
L-1-Pyrroline-3-hydroxy-5-carboxylate => Hydroxyproline. Hydroxyproline + NAD+ <=> L-1-Pyrroline-3-hydroxy-5-carboxylate + NADH + H+ (R03291, EC 1.5.1.2). Catalysed by pyrroline-5-carboxylate reductase: proC.
L-1-Pyrroline-3-hydroxy-5-carboxylate => Hydroxyproline. Hydroxyproline + NADP+ <=> L-1-Pyrroline-3-hydroxy-5-carboxylate + NADPH + H+ (R03293, EC 1.5.1.2). Catalysed by pyrroline-5-carboxylate reductase: proC.
L-4-Hydroxyglutamate semialdehyde => L-erythro-4-Hydroxyglutamate. L-erythro-4-Hydroxyglutamate + NADH + H+ <=> L-4-Hydroxyglutamate semialdehyde + NAD+ + H2O (R05051, EC 1.2.1.88). Catalysed by RHH-type transcriptional regulator, proline utilization regulon repressor / proline dehydrogenase / delta 1-pyrroline-5-carboxylate dehydrogenase: putA.
L-erythro-4-Hydroxyglutamate => (4R)-4-Hydroxy-2-oxoglutarate. L-erythro-4-Hydroxyglutamate + 2-Oxoglutarate <=> (4R)-4-Hydroxy-2-oxoglutarate + L-Glutamate (R05052, EC 2.6.1.1). Catalysed by aspartate aminotransferase: CD178_00241, CD178_00271, CD178_01943, CD178_01944, aruH (CD178_02465), CD178_02854.
L-erythro-4-Hydroxyglutamate => (4R)-4-Hydroxy-2-oxoglutarate. D-Aspartate + (4R)-4-Hydroxy-2-oxoglutarate <=> Oxaloacetate + L-erythro-4-Hydroxyglutamate (R05053, EC 2.6.1.21). Catalysed by D-alanine transaminase: dat_2 (CD178_02586).
L-1-Pyrroline-3-hydroxy-5-carboxylate => L-erythro-4-Hydroxyglutamate. L-1-Pyrroline-3-hydroxy-5-carboxylate + NAD+ + 2 H2O <=> L-erythro-4-Hydroxyglutamate + NADH + H+ (R04444, EC 1.2.1.88). Catalysed by RHH-type transcriptional regulator, proline utilization regulon repressor / proline dehydrogenase / delta 1-pyrroline-5-carboxylate dehydrogenase: putA.
L-1-Pyrroline-3-hydroxy-5-carboxylate => L-erythro-4-Hydroxyglutamate. L-1-Pyrroline-3-hydroxy-5-carboxylate + NADP+ + 2 H2O <=> L-erythro-4-Hydroxyglutamate + NADPH + H+ (R04445, EC 1.2.1.88). Catalysed by RHH-type transcriptional regulator, proline utilization regulon repressor / proline dehydrogenase / delta 1-pyrroline-5-carboxylate dehydrogenase: putA.
L-Proline <=> D-Proline (R01255, EC 5.1.1.4). Catalysed by proline racemase: CD178_02454.
1-Pyrroline-2-carboxylate => L-Proline. L-Proline + NAD+ <=> 1-Pyrroline-2-carboxylate + NADH + H+ (R01246, EC 1.5.1.1). Catalysed by 1-piperideine-2-carboxylate/1-pyrroline-2-carboxylate reductase [NAD(P)H]: CD178_02861.
1-Pyrroline-2-carboxylate => L-Proline. L-Proline + NADP+ <=> 1-Pyrroline-2-carboxylate + NADPH + H+ (R01249, EC 1.5.1.1). Catalysed by 1-piperideine-2-carboxylate/1-pyrroline-2-carboxylate reductase [NAD(P)H]: CD178_02861.
Peptide => L-Proline. Peptide + H2O <=> L-Proline + Peptide (R00135, EC 3.4.11.5). Catalysed by proline iminopeptidase: pip (CD178_00663).
trans-3-Hydroxy-L-proline => 1-Pyrroline-2-carboxylate. trans-3-Hydroxy-L-proline <=> 1-Pyrroline-2-carboxylate + H2O (R04374, EC 4.2.1.77). Catalysed by trans-L-3-hydroxyproline dehydratase: CD178_00243.
cis-3-Hydroxy-L-proline => 1-Pyrroline-2-carboxylate. cis-3-Hydroxy-L-proline <=> 1-Pyrroline-2-carboxylate + H2O (R11625, EC 4.2.1.171). Catalysed by cis-L-3-hydroxyproline dehydratase: CD178_02790.

[Modules complete in this genome]
Proline biosynthesis, glutamate => proline (M00015)
Proline degradation, proline => glutamate (M00970)
